MapMan bin: Cell cycle organisation > mitosis and meiosis > sister chromatid separation > cohesin loading > adherin-recruiting kinase (CDC7)
Species: Beta vulgaris
Database: MapMan bin assignment (PLAZA 5.0)
Identifier: 13.3.4.2.2
Parent bin: Cell cycle organisation > mitosis and meiosis > sister chromatid separation > cohesin loading

Genes assigned to this bin (1):
- EL10Ac5g12285
